Organism: Bergeyella cardium HPQL, genome GCF_009914665.1 (Bacteroidota); 32 of 33 orthologous groups of one pathway present.

- RplA, Ribosomal protein L1 (COG0081): DBX24_RS03500 (WP_120488356.1, 230 aa)
- RplB, Ribosomal protein L2 (COG0090): DBX24_RS04095 (WP_120488251.1, 273 aa)
- RplC, Ribosomal protein L3 (COG0087): DBX24_RS04110 (WP_120488248.1, 208 aa)
- RplD, Ribosomal protein L4 (COG0088): DBX24_RS04105 (WP_120488249.1, 209 aa)
- RplE, Ribosomal protein L5 (COG0094): DBX24_RS04050 (WP_120488260.1, 183 aa)
- RplF, Ribosomal protein L6P/L9E (COG0097): DBX24_RS04035 (WP_120488262.1, 181 aa)
- RplI, Ribosomal protein L9 (COG0359): DBX24_RS08815 (WP_160224627.1, 164 aa)
- RplJ, Ribosomal protein L10 (COG0244): DBX24_RS03505 (WP_120488355.1, 189 aa)
- RplK, Ribosomal protein L11 (COG0080): DBX24_RS03495 (WP_120488357.1, 148 aa)
- RplL, Ribosomal protein L7/L12 (COG0222): DBX24_RS03510 (WP_120488354.1, 123 aa)
- RplM, Ribosomal protein L13 (COG0102): DBX24_RS05230 (WP_120489746.1, 151 aa)
- RplN, Ribosomal protein L14 (COG0093): DBX24_RS04060 (WP_120488258.1, 122 aa)
- RplO, Ribosomal protein L15 (COG0200): DBX24_RS04015 (WP_120488266.1, 149 aa)
- RplP, Ribosomal protein L16/L10AE (COG0197): DBX24_RS04075 (WP_120488255.1, 141 aa)
- RplQ, Ribosomal protein L17 (COG0203): DBX24_RS03975 (WP_120488273.1, 162 aa)
- RplR, Ribosomal protein L18 (COG0256): DBX24_RS04030 (WP_120488263.1, 117 aa)
- RplS, Ribosomal protein L19 (COG0335): DBX24_RS08360 (WP_160224568.1, 117 aa)
- RplT, Ribosomal protein L20 (COG0292): DBX24_RS00015 (WP_120488915.1, 114 aa)
- RplU, Ribosomal protein L21 (COG0261): DBX24_RS05135 (WP_120489753.1, 103 aa)
- RplV, Ribosomal protein L22 (COG0091): DBX24_RS04085 (WP_120488253.1, 132 aa)
- RplW, Ribosomal protein L23 (COG0089): DBX24_RS04100 (WP_120488250.1, 95 aa)
- RplX, Ribosomal protein L24 (COG0198): DBX24_RS04055 (WP_160224049.1, 114 aa)
- RplY, Ribosomal protein L25 (general stress protein Ctc) (COG1825): DBX24_RS02235 (WP_160223841.1, 196 aa)
- RpmA, Ribosomal protein L27 (COG0211): DBX24_RS05140 (WP_120489752.1, 85 aa)
- RpmB, Ribosomal protein L28 (COG0227): DBX24_RS03025 (WP_120488445.1, 78 aa)
- RpmC, Ribosomal protein L29 (COG0255): DBX24_RS04070 (WP_120488256.1, 61 aa)
- RpmD, Ribosomal protein L30/L7E (COG1841): DBX24_RS04020 (WP_120488265.1, 58 aa)
- RpmE, Ribosomal protein L31 (COG0254): DBX24_RS05280 (WP_120489633.1, 83 aa)
- RpmF, Ribosomal protein L32 (COG0333): DBX24_RS03080 (WP_120488434.1, 67 aa)
- RpmG, Ribosomal protein L33 (COG0267): DBX24_RS03020 (WP_120488446.1, 60 aa)
- RpmI, Ribosomal protein L35 (COG0291): DBX24_RS00020 (WP_120488914.1, 65 aa)
- RpmJ, Ribosomal protein L36 (COG0257): DBX24_RS04000 (WP_007839480.1, 38 aa)
Not found in this genome: RpmH (COG0230)

Pathway or system: Ribosome 50S subunit.
